Two-component system - Pseudomonas defluvii
KEGG pathway pdeu02020
Organism: Pseudomonas defluvii (Prokaryotes > Bacteria > other Gammaproteobacteria > Pseudomonas)
The steps and any description are KEGG's general ones. This genome's genes are matched to them by orthology.
Only part of this genome's gene assignments is listed here.
Class: Environmental Information Processing > Signal transduction

## Interactions and regulation (reference wiring, genes placed by orthology)
* Key: -> activation, -| inhibition, => induced expression, =| repressed expression, --- binding, -+- dissociation, ..> indirect effect, -/- lost interaction, ... state change.
* Orthophosphate is linked to phoR (relation type not given)
* phoR -> phoB (phosphorylation)
* Potassium cation is linked to QEP73_03585 [envZ] (relation type not given)
* QEP73_03585 [envZ] -> ompR (phosphorylation)
* creC -> creB (phosphorylation)
* QEP73_05070 [cusR] => QEP73_05085 [cusC]
* Nitrogen is linked to glnL (relation type not given)
* glnL -> ntrC (phosphorylation)
* Succinate/(S)-Malate/L-Aspartate is linked to QEP73_03495 [dctB] (relation type not given)
* QEP73_12155 [flrA] => QEP73_12160 [flrB]
* flgM -| fliA

## Genes
* ccoN (QEP73_12795): cytochrome c oxidase cbb3-type subunit I [K00404; EC 7.1.1.9]
* ccoN (QEP73_12815): cytochrome c oxidase cbb3-type subunit I [K00404; EC 7.1.1.9]
* ccoO (QEP73_12790): cytochrome c oxidase cbb3-type subunit II [K00405]
* ccoO (QEP73_12810): cytochrome c oxidase cbb3-type subunit II [K00405]
* ccoP (QEP73_12780): cytochrome c oxidase cbb3-type subunit III [K00406]
* ccoP (QEP73_12800): cytochrome c oxidase cbb3-type subunit III [K00406]
* petA (QEP73_00620): ubiquinol-cytochrome c reductase iron-sulfur subunit [K00411; EC 7.1.1.8]
* QEP73_00615: cytochrome bc complex cytochrome b subunit [K00412]
* cydX (QEP73_09325): cytochrome bd-I ubiquinol oxidase subunit X [K00424; EC 7.1.1.7]
* cydX (QEP73_17085): cytochrome bd-I ubiquinol oxidase subunit X [K00424; EC 7.1.1.7]
* QEP73_09335: cytochrome ubiquinol oxidase subunit I [K00425; EC 7.1.1.7]
* cydB (QEP73_08525): cytochrome bd ubiquinol oxidase subunit II [K00426; EC 7.1.1.7]
* cydB (QEP73_09330): cytochrome bd ubiquinol oxidase subunit II [K00426; EC 7.1.1.7]
* cydB (QEP73_17090): cytochrome bd ubiquinol oxidase subunit II [K00426; EC 7.1.1.7]
* QEP73_20630: acetyl-CoA C-acyltransferase [K00626; EC 2.3.1.9]
* kdpF (QEP73_13180): potassium-transporting ATPase KdpF subunit [K01545]
* kdpA (QEP73_13185): potassium-transporting ATPase potassium-binding subunit [K01546]
* kdpB (QEP73_13190): potassium-transporting ATPase ATP-binding subunit [K01547; EC 7.2.2.6]
* kdpC (QEP73_13195): potassium-transporting ATPase KdpC subunit [K01548]
* wecB (QEP73_16765): UDP-N-acetylglucosamine 2-epimerase (non-hydrolysing) [K01791; EC 5.1.3.14]
* QEP73_05700: COX15/CtaA family protein [K02259; EC 1.17.99.9]
* dnaA (QEP73_04990): chromosomal replication initiator protein [K02313]
* flgM (QEP73_12005): negative regulator of flagellin synthesis FlgM [K02398]
* fliA (QEP73_12275): RNA polymerase sigma factor FliA [K02405]
* QEP73_12130: flagellin domain-containing protein [K02406]
* pilG (QEP73_07280): twitching motility two-component system response regulator PilG [K02657]
* pilH (QEP73_07285): twitching motility two-component system response regulator PilH [K02658]
* QEP73_08935: methyl-accepting chemotaxis protein [K03406]
* QEP73_09020: methyl-accepting chemotaxis protein [K03406]
* QEP73_16160: methyl-accepting chemotaxis protein [K03406]
* QEP73_19680: methyl-accepting chemotaxis protein [K03406]
* QEP73_21270: methyl-accepting chemotaxis protein [K03406]
* QEP73_12290: chemotaxis protein CheA [K03407; EC 2.7.13.3]
* csrA (QEP73_11795): carbon storage regulator [K03563]
* csrA (QEP73_13795): carbon storage regulator [K03563]
* csrA (QEP73_15180): carbon storage regulator [K03563]
* csrA (QEP73_18880): carbon storage regulator [K03563]
* csrA (QEP73_22735): carbon storage regulator [K03563]
* QEP73_09200: PAS domain-containing methyl-accepting chemotaxis protein [K03776]
* QEP73_21315: PAS domain-containing methyl-accepting chemotaxis protein [K03776]
* QEP73_21950: PAS domain-containing methyl-accepting chemotaxis protein [K03776]
* uraH (QEP73_12605): 5-hydroxyisourate hydrolase [K07127; EC 3.5.2.17]
* msrP (QEP73_01220): methionine sulfoxide reductase catalytic subunit [K07147; EC 1.8.-.-]
* phoR (QEP73_04550): two-component system, OmpR family, phosphate regulon sensor histidine kinase PhoR [K07636; EC 2.7.13.3]
* QEP73_03585: ATP-binding protein [K07638; EC 2.7.13.3]
* creC (QEP73_03110): two-component system, OmpR family, sensor histidine kinase CreC [K07641; EC 2.7.13.3]
* phoB (QEP73_04545): two-component system, OmpR family, phosphate regulon response regulator PhoB [K07657]
* ompR (QEP73_03590): two-component system, OmpR family, phosphate regulon response regulator OmpR [K07659]
* creB (QEP73_03115): two-component system, OmpR family, catabolic regulation response regulator CreB [K07663]
* QEP73_05070: heavy metal response regulator transcription factor [K07665]
* uvrY (QEP73_14605): two-component system, NarL family, invasion response regulator UvrY [K07689]
* glnL (QEP73_07010): two-component system, NtrC family, nitrogen regulation sensor histidine kinase GlnL [K07708; EC 2.7.13.3]
* ntrC (QEP73_07005): two-component system, NtrC family, nitrogen regulation response regulator GlnG [K07712]
* QEP73_05085: TolC family protein [K07796]
* arnB (QEP73_10970): UDP-4-amino-4-deoxy-L-arabinose-oxoglutarate aminotransferase [K07806; EC 2.6.1.87]
* QEP73_23675: amino acid ABC transporter permease [K10003]
* QEP73_03495: ATP-binding protein [K10125; EC 2.7.13.3]
* crp (QEP73_02685): CRP/FNR family transcriptional regulator, cyclic AMP receptor protein [K10914]
* QEP73_12155: sigma-54 dependent transcriptional regulator [K10941]
* QEP73_12160: ATP-binding protein [K10942; EC 2.7.13.3]
* QEP73_20940: TRAP transporter small permease [K11689]
* mprF (QEP73_10830): phosphatidylglycerol lysyltransferase [K14205; EC 2.3.2.3]
* msrQ (QEP73_01215): methionine sulfoxide reductase heme-binding subunit [K17247]
* QEP73_22210: response regulator [K20973; EC 2.7.13.3]
